Vancomycin resistance - Chitinophaga pollutisoli
KEGG pathway cpol01502
Organism: Chitinophaga pollutisoli (Prokaryotes > Bacteria > Bacteroidota > Chitinophaga)
Projected from a reference pathway through KEGG orthologs, so not all of it need apply to this organism.
Only part of this genome's gene assignments is listed here.
Class: Human Diseases > Drug resistance: antimicrobial

Genes:
mraY (WJU16_17225): phospho-N-acetylmuramoyl-pentapeptide-transferase [K01000; EC 2.7.8.13]
murF (WJU16_15525): UDP-N-acetylmuramoyl-tripeptide--D-alanyl-D-alanine ligase [K01929; EC 6.3.2.10]
murG (WJU16_17210): UDP-N-acetylglucosamine--N-acetylmuramyl-(pentapeptide) pyrophosphoryl-undecaprenol N-acetylglucosamine transferase [K02563; EC 2.4.1.227]
